Pathway: Citrate cycle (TCA cycle) - Mus caroli (Ryukyu mouse)
KEGG pathway mcal00020
Organism: Mus caroli (Ryukyu mouse) (Eukaryotes > Animals > Mammals > Rodents)
The steps and any description are KEGG's general ones. This genome's genes are matched to them by orthology.
Class: Metabolism > Carbohydrate metabolism

The citrate cycle (TCA cycle, Krebs cycle) is an important aerobic pathway for the final steps of the oxidation of carbohydrates and fatty acids. The cycle starts with acetyl-CoA, the activated form of acetate, derived from glycolysis and pyruvate oxidation for carbohydrates and from beta oxidation of fatty acids. The two-carbon acetyl group in acetyl-CoA is transferred to the four-carbon compound of oxaloacetate to form the six-carbon compound of citrate. In a series of reactions two carbons in citrate are oxidized to CO2 and the reaction pathway supplies NADH for use in the oxidative phosphorylation and other metabolic processes. The pathway also supplies important precursor metabolites including 2-oxoglutarate. At the end of the cycle the remaining four-carbon part is transformed back to oxaloacetate. According to the genome sequence data, many organisms seem to lack genes for the full cycle, but contain genes for specific segments.

[Citrate cycle (TCA cycle, Krebs cycle) (module M00009, complete in this genome)]
Step 1: Acetyl-CoA + Oxaloacetate <=> Citrate. Citrate + CoA <=> Acetyl-CoA + H2O + Oxaloacetate (R00351, EC 2.3.3.1). Catalysed by citrate synthase: Cs (110302888).
Step 2: Citrate <=> Isocitrate. Citrate <=> cis-Aconitate + H2O (R01325, EC 4.2.1.3). Catalysed by aconitate hydratase: Aco1 (110292283), Aco2 (110310024). Then: Isocitrate <=> cis-Aconitate + H2O (R01900, EC 4.2.1.3). Catalysed by aconitate hydratase: Aco1, Aco2. Alternatively: Citrate <=> Isocitrate (R01324, EC 4.2.1.3). Catalysed by aconitate hydratase: Aco1, Aco2.
Step 3: Isocitrate => 2-Oxoglutarate. Isocitrate + NADP+ <=> Oxalosuccinate + NADPH + H+ (R01899, EC 1.1.1.42). Catalysed by isocitrate dehydrogenase: 110284994, Idh1 (110295345), Idh2 (110297563). Then: Oxalosuccinate <=> 2-Oxoglutarate + CO2 (R00268, EC 1.1.1.42). Catalysed by isocitrate dehydrogenase: 110284994, Idh1, Idh2. Alternatively: Isocitrate + NADP+ <=> 2-Oxoglutarate + CO2 + NADPH + H+ (R00267, EC 1.1.1.42). Catalysed by isocitrate dehydrogenase: 110284994, Idh1, Idh2. Alternatively: Isocitrate + NAD+ <=> 2-Oxoglutarate + CO2 + NADH + H+ (R00709, EC 1.1.1.41). Catalysed by isocitrate dehydrogenase (NAD+): Idh3g (110286607), 110297767, Idh3a (110301150), Idh3b (110310423).
Step 4: 2-Oxoglutarate + Enzyme N6-(lipoyl)lysine => [Dihydrolipoyllysine-residue succinyltransferase] S-succinyldihydrolipoyllysine. 2-Oxoglutarate + Thiamin diphosphate <=> 3-Carboxy-1-hydroxypropyl-ThPP + CO2 (R00621, EC 1.2.4.2). Catalysed by 2-oxoglutarate dehydrogenase E1 component: Ogdh (110305771), Ogdhl (110309037). Then: 3-Carboxy-1-hydroxypropyl-ThPP + Enzyme N6-(lipoyl)lysine <=> [Dihydrolipoyllysine-residue succinyltransferase] S-succinyldihydrolipoyllysine + Thiamin diphosphate (R03316, EC 1.2.4.2). Catalysed by 2-oxoglutarate dehydrogenase E1 component: Ogdh, Ogdhl. Alternatively: 2-Oxoglutarate + Enzyme N6-(lipoyl)lysine <=> [Dihydrolipoyllysine-residue succinyltransferase] S-succinyldihydrolipoyllysine + CO2 (R01700, EC 1.2.4.2). Catalysed by 2-oxoglutarate dehydrogenase E1 component: Ogdh, Ogdhl.
Step 5: [Dihydrolipoyllysine-residue succinyltransferase] S-succinyldihydrolipoyllysine <=> Succinyl-CoA + Enzyme N6-(dihydrolipoyl)lysine. Succinyl-CoA + Enzyme N6-(dihydrolipoyl)lysine <=> CoA + [Dihydrolipoyllysine-residue succinyltransferase] S-succinyldihydrolipoyllysine (R02570, EC 2.3.1.61). Catalysed by 2-oxoglutarate dehydrogenase E2 component (dihydrolipoamide succinyltransferase): Dlst (110306416).
Step 6: Enzyme N6-(dihydrolipoyl)lysine <=> Enzyme N6-(lipoyl)lysine. Enzyme N6-(dihydrolipoyl)lysine + NAD+ <=> Enzyme N6-(lipoyl)lysine + NADH + H+ (R07618, EC 1.8.1.4). Catalysed by dihydrolipoyl dehydrogenase: Dld (110306906).
Step 7: Succinyl-CoA <=> Succinate. GTP + Succinate + CoA <=> GDP + Orthophosphate + Succinyl-CoA (R00432, EC 6.2.1.4). Catalysed by succinyl-CoA synthetase alpha subunit: Suclg1 (110295662); succinyl-CoA synthetase beta subunit: Suclg2 (110296292), Sucla2 (110309505). Alternatively: ITP + Succinate + CoA <=> IDP + Orthophosphate + Succinyl-CoA (R00727, EC 6.2.1.4). Catalysed by succinyl-CoA synthetase alpha subunit: Suclg1; succinyl-CoA synthetase beta subunit: Suclg2, Sucla2.
Step 8: Succinate <=> Fumarate. Quinone + Succinate <=> Hydroquinone + Fumarate (R02164, EC 1.3.5.1). Catalysed by succinate dehydrogenase (ubiquinone) flavoprotein subunit: Sdha (110307604); succinate dehydrogenase (ubiquinone) iron-sulfur subunit: Sdhb (110293052); succinate dehydrogenase (ubiquinone) cytochrome b560 subunit: Sdhc (110293546); succinate dehydrogenase (ubiquinone) membrane anchor subunit: Sdhd (110302243).
Step 9: Fumarate <=> (S)-Malate. (S)-Malate <=> Fumarate + H2O (R01082, EC 4.2.1.2). Catalysed by fumarate hydratase, class II: Fh (110290800).
Step 10: (S)-Malate <=> Oxaloacetate. (S)-Malate + NAD+ <=> Oxaloacetate + NADH + H+ (R00342, EC 1.1.1.37). Catalysed by malate dehydrogenase: Mdh1 (110304226); malate dehydrogenase: Mdh2 (110294957).

[Pyruvate oxidation, pyruvate => acetyl-CoA (module M00307, complete in this genome)]
Step 1: Pyruvate + Thiamin diphosphate => 2-(alpha-Hydroxyethyl)thiamine diphosphate. Pyruvate + Thiamin diphosphate <=> 2-(alpha-Hydroxyethyl)thiamine diphosphate + CO2 (R00014, EC 1.2.4.1). Catalysed by pyruvate dehydrogenase E1 component subunit alpha: Pdha1 (110286532), Pdha2 (110291389); pyruvate dehydrogenase E1 component subunit beta: Pdhb (110309029).
Step 2: 2-(alpha-Hydroxyethyl)thiamine diphosphate + Enzyme N6-(lipoyl)lysine <=> [Dihydrolipoyllysine-residue acetyltransferase] S-acetyldihydrolipoyllysine + Thiamin diphosphate (R03270, EC 1.2.4.1). Catalysed by pyruvate dehydrogenase E1 component subunit alpha: Pdha1, Pdha2; pyruvate dehydrogenase E1 component subunit beta: Pdhb.
Step 3: [Dihydrolipoyllysine-residue acetyltransferase] S-acetyldihydrolipoyllysine <=> Acetyl-CoA + Enzyme N6-(dihydrolipoyl)lysine. Acetyl-CoA + Enzyme N6-(dihydrolipoyl)lysine <=> CoA + [Dihydrolipoyllysine-residue acetyltransferase] S-acetyldihydrolipoyllysine (R02569, EC 2.3.1.12). Catalysed by pyruvate dehydrogenase E2 component (dihydrolipoyllysine-residue acetyltransferase): Dlat (110301094).
- Alternative to steps 1-3: Pyruvate => Acetyl-CoA. Pyruvate + CoA + NAD+ <=> Acetyl-CoA + CO2 + NADH + H+ (R00209, EC 1.2.1.104). Catalysed by pyruvate dehydrogenase E1 component subunit alpha: Pdha1, Pdha2; pyruvate dehydrogenase E1 component subunit beta: Pdhb; dihydrolipoyl dehydrogenase: Dld; pyruvate dehydrogenase E2 component (dihydrolipoyllysine-residue acetyltransferase): Dlat.
Step 4: Enzyme N6-(dihydrolipoyl)lysine <=> Enzyme N6-(lipoyl)lysine. Reaction R07618 (Dld), as in step 6 of module M00009.

[Further reactions]
- Acetyl-CoA + Oxaloacetate <=> Citrate. ATP + Citrate + CoA <=> ADP + Orthophosphate + Acetyl-CoA + Oxaloacetate (R00352, EC 2.3.3.8). Catalysed by ATP citrate (pro-S)-lyase: Acly (110304306).
- Oxaloacetate => Phosphoenolpyruvate. GTP + Oxaloacetate <=> GDP + Phosphoenolpyruvate + CO2 (R00431, EC 4.1.1.32). Catalysed by phosphoenolpyruvate carboxykinase (GTP): Pck1 (110283952), Pck2 (110309202).
- Oxaloacetate => Phosphoenolpyruvate. ITP + Oxaloacetate <=> IDP + Phosphoenolpyruvate + CO2 (R00726, EC 4.1.1.32). Catalysed by phosphoenolpyruvate carboxykinase (GTP): Pck1, Pck2.
- Pyruvate => Oxaloacetate. ATP + Pyruvate + HCO3- <=> ADP + Orthophosphate + Oxaloacetate (R00344, EC 6.4.1.1). Catalysed by pyruvate carboxylase: Pc (110285247).

[Compounds on the reference map, across all species]
Pyruvate; Acetyl-CoA; 2-Oxoglutarate; Oxaloacetate; Succinate; Thiamin diphosphate; Phosphoenolpyruvate; Succinyl-CoA; Fumarate; (S)-Malate; Citrate; Isocitrate; cis-Aconitate; 2-(alpha-Hydroxyethyl)thiamine diphosphate; Oxalosuccinate; 3-Carboxy-1-hydroxypropyl-ThPP; Enzyme N6-(lipoyl)lysine; Enzyme N6-(dihydrolipoyl)lysine; [Dihydrolipoyllysine-residue succinyltransferase] S-succinyldihydrolipoyllysine; [Dihydrolipoyllysine-residue acetyltransferase] S-acetyldihydrolipoyllysine

[Modules complete in this genome]
- Citrate cycle, first carbon oxidation, oxaloacetate => 2-oxoglutarate (M00010)
- Citrate cycle, second carbon oxidation, 2-oxoglutarate => oxaloacetate (M00011)
- Gluconeogenesis, oxaloacetate => fructose-6P (M00003)
- Citrate cycle (TCA cycle, Krebs cycle) (M00009)
- Pyruvate oxidation, pyruvate => acetyl-CoA (M00307)

[Related pathways]
- Glycolysis / Gluconeogenesis; Ascorbate and aldarate metabolism; Fatty acid biosynthesis; Fatty acid elongation; Fatty acid degradation; Oxidative phosphorylation; Arginine biosynthesis; Alanine, aspartate and glutamate metabolism; Valine, leucine and isoleucine degradation; Tyrosine metabolism; D-Amino acid metabolism; Glyoxylate and dicarboxylate metabolism
